Protein biosynthesis > ribosome biogenesis > small ribosomal subunit (SSU) > SSU proteome > component RPS19
Citrus clementina, MapMan bin assignment (PLAZA 5.0)

Identifier: 17.1.3.1.21
Parent bin: Protein biosynthesis > ribosome biogenesis > small ribosomal subunit (SSU) > SSU proteome

Genes assigned to this bin (2):
- LOC18039871 (40S ribosomal protein S19-3)
- LOC18049564 (40S ribosomal protein S19-1)
